Organism: Capsicum annuum
Source: MapMan bin assignment (PLAZA 5.0)

Lamin-like protein (3):
CAN.G1343.20, CAN.G153.19, CAN.G497.7

CRWN-interacting protein (2):
CAN.G1433.1, CAN.G673.14

Regulatory factor (1):
CAN.G1248.24

Regulatory factor (2):
CAN.G43.9 CAN.G567.10

MapMan bin: Cytoskeleton organisation > nuclear dynamics > nuclear shape determination
Identifier: 20.4.3
Parent bin: Cytoskeleton organisation > nuclear dynamics
Child terms with annotated genes: Cytoskeleton organisation > nuclear dynamics > nuclear shape determination > lamin-like protein (CRWN) (3); Cytoskeleton organisation > nuclear dynamics > nuclear shape determination > CRWN-interacting protein (KAKU4) (2); Cytoskeleton organisation > nuclear dynamics > nuclear shape determination > regulatory factor (NEAP) (1); Cytoskeleton organisation > nuclear dynamics > nuclear shape determination > regulatory factor (SUN3/4/5) (2)
